MapMan bin: Protein biosynthesis > ribosome biogenesis > small ribosomal subunit (SSU) > SSU proteome > component RPS9
Species: Actinidia chinensis
Database: MapMan bin assignment (PLAZA 5.0)
Identifier: 17.1.3.1.10
Parent bin: Protein biosynthesis > ribosome biogenesis > small ribosomal subunit (SSU) > SSU proteome

Genes assigned to this bin (5):
- Actinidia19044
- Actinidia34990
- Actinidia07839
- Actinidia04035
- Actinidia06085
